Methanothermobacter sp. EMTCatA1
================================

Carbohydrate-active enzymes of this genome, by CAZy family (locus or protein name [GenBank protein]).
Taxonomy ID: 2017966
Lineage: cellular organisms; Archaea; Methanobacteriati; Methanobacteriota; Methanomada group; Methanobacteria; Methanobacteriales; Methanobacteriaceae; Methanothermobacter; unclassified Methanothermobacter
GlycosylTransferases (GT) in 31 proteins

GT2 (13): tca_00156 (WbbL) [BAZ98231.1]; tca_00059 (PgaC) [BAZ98134.1]; tca_00312 (Glft1_1) [BAZ98387.1]; tca_00058 [BAZ98133.1]; tca_00304 (MftF) [BAZ98379.1]; tca_00318 (Glft1_2) (fragment) [BAZ98393.1]; tca_00342 (ArnC) [BAZ98417.1]; tca_00317 (fragment) [BAZ98392.1]; tca_00520 (Pdtar_2) (fragment) [BAZ98595.1]; tca_00519 (fragment) [BAZ98594.1]; tca_00303 [BAZ98378.1]; tca_00120 [BAZ98195.1]; tca_00345 [BAZ98420.1]
GT2+GT1 (1): tca_00849 (EpsJ) [BAZ98917.1]
GT4 (9): tca_00333 [BAZ98408.1]; tca_00122 (Bsha_1) [BAZ98197.1]; tca_00415 (Msha_3) [BAZ98490.1]; tca_00344 (TuaC) [BAZ98419.1]; tca_00332 (PglJ) [BAZ98407.1]; tca_00307 [BAZ98382.1]; tca_00157 (Bsha_2) [BAZ98232.1]; tca_00306 (Msha_1) [BAZ98381.1]; tca_00338 (Msha_2) [BAZ98413.1]
GT20 (1): tca_01703 (OtsA) [BAZ99742.1]
GT28 (1): tca_01594 (Murg_2) [BAZ99640.1]
GT66 (4): tca_01572 (Pglb_2) [BAZ99618.1]; tca_00386 (Pglb_1) [BAZ98461.1]; tca_01844 (Pglb_3) [BAZ99878.1]; tca_01834 [BAZ99868.1]
GT81 (1): tca_01345 [BAZ99394.1]